A KEGG organism pathway
Organism: Fusobacterium mortiferum (Prokaryotes > Bacteria > Fusobacteriota > Fusobacterium)
Genes are placed on KEGG's reference pathway by orthology. The organism may not use every step.

## Reaction sequence 1
Step 1: Pimeloyl-[acyl-carrier protein] => 8-Amino-7-oxononanoate. Pimeloyl-[acyl-carrier protein] + L-Alanine <=> 8-Amino-7-oxononanoate + Acyl-carrier protein + CO2 (R10124, EC 2.3.1.47). Catalysed by 8-amino-7-oxononanoate synthase: C4N19_13045.
Step 2: New starting compound: Pimeloyl-CoA => 8-Amino-7-oxononanoate. Pimeloyl-CoA + L-Alanine <=> 8-Amino-7-oxononanoate + CoA + CO2 (R03210, EC 2.3.1.47). Catalysed by 8-amino-7-oxononanoate synthase: C4N19_13045.
Step 3: 8-Amino-7-oxononanoate => 7,8-Diaminononanoate. S-Adenosyl-L-methionine + 8-Amino-7-oxononanoate <=> S-Adenosyl-4-methylthio-2-oxobutanoate + 7,8-Diaminononanoate (R03231, EC 2.6.1.62). Catalysed by adenosylmethionine---8-amino-7-oxononanoate aminotransferase: bioA (C4N19_13050).
Step 4: 7,8-Diaminononanoate => Dethiobiotin. ATP + 7,8-Diaminononanoate + CO2 <=> ADP + Orthophosphate + Dethiobiotin (R03182, EC 6.3.3.3). Catalysed by dethiobiotin synthetase: bioD (C4N19_13055).
Step 5: Dethiobiotin => Biotin. Dethiobiotin + Sulfur donor + 2 S-Adenosyl-L-methionine + 2 e- + 2 H+ <=> Biotin + 2 L-Methionine + 2 5'-Deoxyadenosine (R01078, EC 2.8.1.6). Catalysed by biotin synthase: C4N19_07750, C4N19_13060.

## Reaction sequence 2 (genes listed for only part of it)
Step 1: Malonyl-[acyl-carrier protein] => Malonyl-[acp] methyl ester. S-Adenosyl-L-methionine + Malonyl-[acyl-carrier protein] <=> S-Adenosyl-L-homocysteine + Malonyl-[acp] methyl ester (R09543, EC 2.1.1.197). Catalysed by malonyl-CoA O-methyltransferase: C4N19_13035.
Step 2: Malonyl-[acp] methyl ester => 3-Ketoglutaryl-[acp] methyl ester. Malonyl-[acp] methyl ester + Malonyl-[acyl-carrier protein] <=> 3-Ketoglutaryl-[acp] methyl ester + CO2 + Acyl-carrier protein (R10115, EC 2.3.1.179). Catalysed by 3-oxoacyl-[acyl-carrier-protein] synthase II: fabF (C4N19_04090).
Step 3: 3-Ketoglutaryl-[acp] methyl ester => 3-Hydroxyglutaryl-[acp] methyl ester. 3-Ketoglutaryl-[acp] methyl ester + NADPH + H+ <=> 3-Hydroxyglutaryl-[acp] methyl ester + NADP+ (R10116, EC 1.1.1.100). Catalysed by 3-oxoacyl-[acyl-carrier protein] reductase: fabG (C4N19_09225).
Step 4: 3-Hydroxyglutaryl-[acp] methyl ester => Enoylglutaryl-[acp] methyl ester. 3-Hydroxyglutaryl-[acp] methyl ester <=> Enoylglutaryl-[acp] methyl ester + H2O (R10117, EC 4.2.1.59). Catalysed by 3-hydroxyacyl-[acyl-carrier-protein] dehydratase: fabZ (C4N19_12510).
Step 5: Enoylglutaryl-[acp] methyl ester => Glutaryl-[acp] methyl ester. Reaction R10118. No gene is listed for this step.
Step 6: Glutaryl-[acp] methyl ester => 3-Ketopimeloyl-[acp] methyl ester. Glutaryl-[acp] methyl ester + Malonyl-[acyl-carrier protein] <=> 3-Ketopimeloyl-[acp] methyl ester + CO2 + Acyl-carrier protein (R10119, EC 2.3.1.179). Catalysed by 3-oxoacyl-[acyl-carrier-protein] synthase II: fabF.
Step 7: 3-Ketopimeloyl-[acp] methyl ester => 3-Hydroxypimeloyl-[acp] methyl ester. 3-Ketopimeloyl-[acp] methyl ester + NADPH + H+ <=> 3-Hydroxypimeloyl-[acp] methyl ester + NADP+ (R10120, EC 1.1.1.100). Catalysed by 3-oxoacyl-[acyl-carrier protein] reductase: fabG.
Step 8: 3-Hydroxypimeloyl-[acp] methyl ester => Enoylpimeloyl-[acp] methyl ester. 3-Hydroxypimeloyl-[acp] methyl ester <=> Enoylpimeloyl-[acp] methyl ester + H2O (R10121, EC 4.2.1.59). Catalysed by 3-hydroxyacyl-[acyl-carrier-protein] dehydratase: fabZ.
Step 9: Enoylpimeloyl-[acp] methyl ester => Pimeloyl-[acyl-carrier protein] methyl ester. Reaction R10122. No gene is listed for this step.
Step 10: Pimeloyl-[acyl-carrier protein] methyl ester => Pimeloyl-[acyl-carrier protein]. Pimeloyl-[acyl-carrier protein] methyl ester + H2O <=> Pimeloyl-[acyl-carrier protein] + Methanol (R09725, EC 3.1.1.85). Catalysed by pimeloyl-[acyl-carrier protein] methyl ester esterase: C4N19_13040.

## Further reactions
- 8-Amino-7-(carboxyamino)nonanoate => Dethiobiotin. 8-Amino-7-(carboxyamino)nonanoate + ATP <=> Dethiobiotin + ADP + Orthophosphate (R12934, EC 6.3.3.3). Catalysed by dethiobiotin synthetase: bioD.
- Biotin => Biotinyl-5'-AMP. ATP + Biotin <=> Diphosphate + Biotinyl-5'-AMP (R01074, EC 6.3.4.15). Catalysed by BirA family transcriptional regulator, biotin operon repressor / biotin---[acetyl-CoA-carboxylase] ligase: C4N19_00365.
- Biotinyl-5'-AMP => Holo-[carboxylase]. Biotinyl-5'-AMP + Apo-[carboxylase] <=> AMP + Holo-[carboxylase] (R05145, EC 6.3.4.15). Catalysed by BirA family transcriptional regulator, biotin operon repressor / biotin---[acetyl-CoA-carboxylase] ligase: C4N19_00365.

The pathway described above: Biotin metabolism - Fusobacterium mortiferum
KEGG pathway fmo00780
Class: Metabolism > Metabolism of cofactors and vitamins

Biotin (vitamin H or vitamin B7) is the essential cofactor of biotin-dependent carboxylases, such as pyruvate carboxylase and acetyl-CoA carboxylase. Mammals cannot synthesize biotin, while in bacteria, fungi, and plants it is synthesized from pimelate thioester through different pathways. In E. coli and many organisms, pimelate thioester is derived from malonyl-ACP. The pathway starts with the methylation to malonyl-ACP methyl ester, followed by the fatty acid chain elongation cycle to form pimeloyl-ACP methyl ester, which is then demethylated to form pimeloyl-ACP. Pimeloyl-ACP is converted to biotin through the final four steps in the biotin bicyclic ring assembly, which are conserved among biotin-producing organisms. In B. subtilis, biotin is derived from pimeloyl-ACP formed by oxidative cleavage of long-chain acyl-ACPs. Some bacteria synthesize biotin from pimeloyl-CoA derived from pimelate. Biotin is covalently attached to biotin-dependent carboxylase by biotin protein ligase, also known as holocarboxylase synthase in mammals, to form an active holocarboxylase. After degradation of the biotinylated carboxylase into biocytin, it is further degraded by biotinidase to release free biotin, which is recycled in holocarboxylase synthesis. Biotin is catabolized by beta-oxidation of the valeric acid side chain or oxidation of sulfur in the heterocyclic ring.

## Modules complete in this genome
- Biotin biosynthesis, pimeloyl-ACP/CoA => biotin (M00123)
